L-serine biosynthesis in Anaerocolumna sedimenticola

Class: Amino-acid biosynthesis. Proteins placed by automatic annotation (unreviewed entries).

Sub-pathway: L-serine from 3-phospho-D-glycerate
Step 1 of 3: phosphoglycerate dehydrogenase (EC 1.1.1.95); 2-oxoglutarate reductase (EC 1.1.1.399). Genes: Ana3638_14445 (A0A6P1TQX7)
  (2R)-3-phosphoglycerate + NAD(+) = 3-phosphooxypyruvate + NADH + H(+) [RHEA:12641]
  (R)-2-hydroxyglutarate + NAD(+) = 2-oxoglutarate + NADH + H(+) [RHEA:49612]
Step 2 of 3: phosphoserine transaminase (EC 2.6.1.52). Genes: serC (Ana3638_14440, A0A6P1TNC7)
  O-phospho-L-serine + 2-oxoglutarate = 3-phosphooxypyruvate + L-glutamate [RHEA:14329]
  4-(phosphooxy)-L-threonine + 2-oxoglutarate = (R)-3-hydroxy-2-oxo-4-phosphooxybutanoate + L-glutamate [RHEA:16573]
